Purine nucleoside salvage in Anaerobium acetethylicum

Class: Purine metabolism. Proteins placed by automatic annotation (unreviewed entries).

Member: purine-nucleoside phosphorylase (EC 2.4.2.1). Genes: SAMN05421730_100971 (A0A1D3TTH8)
  a purine 2'-deoxy-D-ribonucleoside + phosphate = a purine nucleobase + 2-deoxy-alpha-D-ribose 1-phosphate [RHEA:36431]
